# Csnk2a1
Organism: Rattus norvegicus (translated from human by orthology)
Modification: phosphorylation
Evidence: text mining, prediction, high-throughput screens or automatic expansion of pathway diagrams; not curated as such by hand; the effect may be indirect
Protein name: Casein kinase II subunit alpha

Proteins and sites reported downstream:
- Akt1: Ser126 [PhosphoNetworks]
- Chek1: Ser317 [RLIMS-P; PMID 18723495]
- Chgb: Ser255 [PhosphoNetworks]; Ser259 [PhosphoNetworks]; Ser333 [PhosphoNetworks]; Ser375 [PhosphoNetworks]; Thr400 [PhosphoNetworks]
- Eif2b5: Ser461 [PhosphoNetworks]; Ser464 [PhosphoNetworks]; Ser527 [PhosphoNetworks]
- Eif4b: Ser498 [PhosphoNetworks]
- Eif5: Ser227 [PhosphoNetworks]; Ser417 [PhosphoNetworks]
- Grin2b: Tyr1472 [Sparser; PMID 29423241]
- Hdac1: Ser393 [PhosphoNetworks]
- Hirip3: Ser81 [PhosphoNetworks]; Thr82 [PhosphoNetworks]; Ser99 [PhosphoNetworks]; Ser100 [PhosphoNetworks]; Ser182 [PhosphoNetworks]; Ser185 [PhosphoNetworks]; Ser246 [PhosphoNetworks]; Ser302 [PhosphoNetworks]; Ser309 [PhosphoNetworks]; Ser469 [PhosphoNetworks]; Ser490 [PhosphoNetworks]
- Hsp90ab1: Ser48 [PhosphoNetworks]; Thr60 [PhosphoNetworks]; Ser261 [PhosphoNetworks]; Thr297 [PhosphoNetworks]
- Lig1: Ser913 [PhosphoNetworks]
- NP+001166904: Ser242 [PhosphoNetworks]
- Nup62: Ser411 [PhosphoNetworks]
- Paxbp1: Ser263 [PhosphoNetworks]; Ser296 [PhosphoNetworks]
- Phax: Ser14 [PhosphoNetworks]; Ser16 [PhosphoNetworks]; Ser18 [PhosphoNetworks]; Ser60 [PhosphoNetworks]; Ser217 [PhosphoNetworks]; Thr349 [PhosphoNetworks]
- Ptges3: Ser148 [PhosphoNetworks]; Ser151 [PhosphoNetworks]
- Rbm17: Ser155 [PhosphoNetworks]
- Rnps1: Ser35 [PhosphoNetworks]
- Smarcc2: Ser837 [PhosphoNetworks]; Ser844 [PhosphoNetworks]
- Ssrp1: Ser278 [PhosphoNetworks]; Ser444 [PhosphoNetworks]; Ser668 [PhosphoNetworks]; Ser672 [PhosphoNetworks]
- Tomm70: Ser94 [Sparser; PMID 33592173]
- Top2a: Thr1244 [PhosphoNetworks]; Ser1328 [PhosphoNetworks]; Ser1333 [PhosphoNetworks]
- Uso1: Ser940 [RLIMS-P; PMID 10931861]
- Utp18: Ser111 [PhosphoNetworks]; Ser114 [PhosphoNetworks]; Thr194 [PhosphoNetworks]; Ser196 [PhosphoNetworks]; Ser200 [PhosphoNetworks]
- Zcrb1: Ser155 [PhosphoNetworks]; Ser210 [PhosphoNetworks]; Ser216 [PhosphoNetworks]
- Zhx1: Ser47 [PhosphoNetworks]; Ser48 [PhosphoNetworks]
- Zranb2: Ser9 [PhosphoNetworks]; Ser120 [PhosphoNetworks]; Ser153 [PhosphoNetworks]; Ser188 [PhosphoNetworks]